MapMan bin: Solute transport > carrier-mediated transport > BART superfamily > BASS family
Species: Oryza sativa ssp. japonica
Database: MapMan bin assignment (PLAZA 5.0)
Identifier: 24.2.5.1
Parent bin: Solute transport > carrier-mediated transport > BART superfamily
Child terms with annotated genes: Solute transport > carrier-mediated transport > BART superfamily > BASS family > 2-keto acid transporter (BAT) (5); Solute transport > carrier-mediated transport > BART superfamily > BASS family > small solute transporter (BASS) (1)

Solute transport > carrier-mediated transport > BART superfamily > BASS family > 2-keto acid transporter (BAT) (5):
LOC4325917, LOC4329356, LOC4335634, LOC4347609, LOC9271666

Solute transport > carrier-mediated transport > BART superfamily > BASS family > small solute transporter (BASS) (1):
- LOC4329548 (probable sodium/metabolite cotransporter BASS4, chloroplastic)
